di-myo-inositol phosphate biosynthesis in Corynebacterium pseudopelargi
Subsystem of Corynebacterium-Pseudopelargi (paromita98/RECONSTRUCTION-OF-GENOME-SCALE-METABOLIC-MODEL), a genome-scale metabolic model of Corynebacterium pseudopelargi. It holds 4 reactions and 1 gene.

- D-glucose-6-phosphate <=> Inositol 3-phosphate in the cytosol. 1D-myo-inositol-3-phosphate lyase (isomerizing) (EC 5.5.1.4), encoded by NZ_CP033898_1_2079958_2078885.
- 6-O-phosphonato-alpha-D-glucopyranose <=> Inositol 3-phosphate in the cytosol. 1D-myo-inositol-3-phosphate lyase (isomerizing) (EC 5.5.1.4), encoded by NZ_CP033898_1_2079958_2078885.
- beta-D-Glucose 6-phosphate <=> Inositol 3-phosphate in the cytosol. 1D-myo-inositol-3-phosphate lyase (isomerizing) (EC 5.5.1.4), encoded by NZ_CP033898_1_2079958_2078885.
- H2O + D-glucose-6-phosphate => Phosphate + L-Inositol in the cytosol. myo-Inositol Synthesis (EC 5.5.1.4), encoded by NZ_CP033898_1_2079958_2078885.